Lipid metabolism > glycerolipid biosynthesis > phosphatidate > endoplasmic reticulum phosphatidate biosynthesis > NAD-dependent glycerol-3-phosphate dehydrogenase
Brassica oleracea, MapMan bin assignment (PLAZA 5.0)

Identifier: 5.2.1.2.1
Parent bin: Lipid metabolism > glycerolipid biosynthesis > phosphatidate > endoplasmic reticulum phosphatidate biosynthesis

Genes assigned to this bin (3):
- BolC5t34617H
- BolC3t15155H
- BolC4t21920H
